1336250.3 (emmamglass/ProbioticsAndWomensHealth): Propanoate metabolism
Organism: Hallella seregens ATCC 51272
5 reactions and 5 genes.
The model file names no subsystems; reactions are grouped by the subsystem or pathway that their identifiers have in BiGG, VMH, KEGG or MetaCyc, so a group may be only a fragment of its pathway.
The model names genes by KEGG entries, such as pdt:Prede_2033. These are probably homologs, not this organism's own genes.

reaction | equation | compartment | EC | gene rule | PMID
rxn35425_c: 2-Oxobutanoate formate lyase | 2-Oxobutyrate + CoA <=> Propionyl-CoA + Formate | cytosol | 2.3.1.-, 2.3.1.54 | pdt:Prede_2033 | -
rxn35424_c: Propionyladenylate:Coa Propionyltransferase | CoA + Propionyladenylate <=> AMP + H+ + Propionyl-CoA | cytosol | 6.2.1.1, 6.2.1.17 | pdt:Prede_0152 or rch:RUM_09930 | -
rxn28107_c: PTAALT-RXN | Phosphate + Propionyl-CoA <=> Propionyl phosphate + CoA | cytosol | 2.3.1.-, 2.3.1.222, 2.3.1.8 | pdt:Prede_0133 | -
rxn28091_c: ATP:propanoate phosphotransferase | ATP + Propionate <=> ADP + Propionyl phosphate | cytosol | 2.7.2.1, 2.7.2.15 | pdt:Prede_0134 | -
rxn35418_c: ATP:propanoate adenyltransferase | Propionate + ATP => Propionyladenylate + PPi | cytosol | 6.2.1.1, 6.2.1.17 | pdt:Prede_0152 or rch:RUM_09930 | -